Organism: Micromonospora siamensis. Proteins placed by automatic annotation (unreviewed entries).

Other members. Genes: pafA (GA0074704_3318, A0A1C5IEQ0)

Pathway: protein pupylation (protein modification) in Micromonospora siamensis.
